Vesicle trafficking > post-Golgi trafficking > vesicle tethering > HOPS/CORVET tethering complexes > component VPS33
Lolium perenne, MapMan bin assignment (PLAZA 5.0)

Identifier: 22.3.4.9.4
Parent bin: Vesicle trafficking > post-Golgi trafficking > vesicle tethering > HOPS/CORVET tethering complexes

Genes assigned to this bin (1):
- V3.Lp_chr2_0G1220
